L-kynurenine degradation in Flavobacterium rhamnosiphilum

Class: Amino-acid degradation. Proteins placed by automatic annotation (unreviewed entries).

Sub-pathway: L-alanine and anthranilate from L-kynurenine
Step 1 of 1: kynureninase (EC 3.7.1.3). Genes: kynU (E0I26_05145, A0A4R5FAN6)
  3-hydroxy-L-kynurenine + H2O = 3-hydroxyanthranilate + L-alanine + H(+) [RHEA:25143]
  L-kynurenine + H2O = anthranilate + L-alanine + H(+) [RHEA:16813]
